A KEGG organism pathway
Organism: Actinokineospora sp. UTMC 2448 (Prokaryotes > Bacteria > Actinomycetota > Actinokineospora)
Projected from a reference pathway through KEGG orthologs, so not all of it need apply to this organism.

## Reaction sequence 1
(1) Pyruvate => (S)-2-Acetolactate. (S)-2-Acetolactate + CO2 <=> 2 Pyruvate (R00226, EC 2.2.1.6). Catalysed by acetolactate synthase I/II/III large subunit: ilvX (Actkin_01506), ilvB1 (Actkin_04992); acetolactate synthase I/III small subunit: ilvH (Actkin_04993).
(2) (S)-2-Acetolactate <=> 3-Hydroxy-3-methyl-2-oxobutanoic acid (R05071, EC 1.1.1.86). Catalysed by ketol-acid reductoisomerase: ilvC (Actkin_04994).
(3) 3-Hydroxy-3-methyl-2-oxobutanoic acid <=> (R)-2,3-Dihydroxy-3-methylbutanoate. (R)-2,3-Dihydroxy-3-methylbutanoate + NADP+ <=> 3-Hydroxy-3-methyl-2-oxobutanoic acid + NADPH + H+ (R04440, EC 1.1.1.86). Catalysed by ketol-acid reductoisomerase: ilvC.
  Alternative to steps 2-3: (S)-2-Acetolactate => (R)-2,3-Dihydroxy-3-methylbutanoate. (R)-2,3-Dihydroxy-3-methylbutanoate + NADP+ <=> (S)-2-Acetolactate + NADPH + H+ (R04439, EC 1.1.1.86). Catalysed by ketol-acid reductoisomerase: ilvC.
(4) (R)-2,3-Dihydroxy-3-methylbutanoate => 3-Methyl-2-oxobutanoic acid. (R)-2,3-Dihydroxy-3-methylbutanoate <=> 3-Methyl-2-oxobutanoic acid + H2O (R04441, EC 4.2.1.9). Catalysed by dihydroxy-acid dehydratase: ilvD (Actkin_04990).
(5) 3-Methyl-2-oxobutanoic acid => L-Valine. L-Valine + 2-Oxoglutarate <=> 3-Methyl-2-oxobutanoic acid + L-Glutamate (R01214, EC 2.6.1.42). Catalysed by branched-chain amino acid aminotransferase: ilvE (Actkin_01547).
(6) New starting compound: 2-Oxobutanoate => (S)-2-Aceto-2-hydroxybutanoate. Pyruvate + 2-Oxobutanoate <=> (S)-2-Aceto-2-hydroxybutanoate + CO2 (R08648, EC 2.2.1.6). Catalysed by acetolactate synthase I/II/III large subunit: ilvX, ilvB1; acetolactate synthase I/III small subunit: ilvH.
(7) (S)-2-Aceto-2-hydroxybutanoate <=> (R)-3-Hydroxy-3-methyl-2-oxopentanoate (R05069, EC 1.1.1.86). Catalysed by ketol-acid reductoisomerase: ilvC.
(8) (R)-3-Hydroxy-3-methyl-2-oxopentanoate <=> (R)-2,3-Dihydroxy-3-methylpentanoate. (R)-2,3-Dihydroxy-3-methylpentanoate + NADP+ <=> (R)-3-Hydroxy-3-methyl-2-oxopentanoate + NADPH + H+ (R05068, EC 1.1.1.86). Catalysed by ketol-acid reductoisomerase: ilvC.
(9) (R)-2,3-Dihydroxy-3-methylpentanoate => (S)-3-Methyl-2-oxopentanoic acid. (R)-2,3-Dihydroxy-3-methylpentanoate <=> (S)-3-Methyl-2-oxopentanoic acid + H2O (R05070, EC 4.2.1.9). Catalysed by dihydroxy-acid dehydratase: ilvD.
(10) (S)-3-Methyl-2-oxopentanoic acid => L-Isoleucine. L-Isoleucine + 2-Oxoglutarate <=> (S)-3-Methyl-2-oxopentanoic acid + L-Glutamate (R02199, EC 2.6.1.42). Catalysed by branched-chain amino acid aminotransferase: ilvE.

## Reaction sequence 2
(1) 3-Methyl-2-oxobutanoic acid + Acetyl-CoA => alpha-Isopropylmalate. alpha-Isopropylmalate + CoA <=> Acetyl-CoA + 3-Methyl-2-oxobutanoic acid + H2O (R01213, EC 2.3.3.13). Catalysed by 2-isopropylmalate synthase: leuA_1 (Actkin_00242), leuA_2 (Actkin_04980).
(2) alpha-Isopropylmalate <=> (2R,3S)-3-Isopropylmalate. alpha-Isopropylmalate <=> 2-Isopropylmaleate + H2O (R03968, EC 4.2.1.33). Catalysed by 3-isopropylmalate/(R)-2-methylmalate dehydratase large subunit: leuC (Actkin_04959); 3-isopropylmalate/(R)-2-methylmalate dehydratase small subunit: leuD (Actkin_04958). Then: (2R,3S)-3-Isopropylmalate <=> 2-Isopropylmaleate + H2O (R04001, EC 4.2.1.33). Catalysed by 3-isopropylmalate/(R)-2-methylmalate dehydratase large subunit: leuC; 3-isopropylmalate/(R)-2-methylmalate dehydratase small subunit: leuD.
(3) (2R,3S)-3-Isopropylmalate => 4-Methyl-2-oxopentanoate. (2R,3S)-3-Isopropylmalate + NAD+ <=> (2S)-2-Isopropyl-3-oxosuccinate + NADH + H+ (R04426, EC 1.1.1.85). Catalysed by 3-isopropylmalate dehydrogenase: leuB (Actkin_04983). Then: 4-Methyl-2-oxopentanoate + CO2 <=> (2S)-2-Isopropyl-3-oxosuccinate (R01652). Non-enzymatic.

## Reaction sequence 3 (genes listed for only part of it)
(1) Pyruvate => (R)-2-Methylmalate. Reaction R07399. No gene is listed for this step.
(2) (R)-2-Methylmalate => 2-Methylmaleate. (R)-2-Methylmalate <=> 2-Methylmaleate + H2O (R03896, EC 4.2.1.35). Catalysed by 3-isopropylmalate/(R)-2-methylmalate dehydratase large subunit: leuC; 3-isopropylmalate/(R)-2-methylmalate dehydratase small subunit: leuD.
(3) 2-Methylmaleate => D-erythro-3-Methylmalate. 2-Methylmaleate + H2O <=> D-erythro-3-Methylmalate (R03898, EC 4.2.1.35). Catalysed by 3-isopropylmalate/(R)-2-methylmalate dehydratase large subunit: leuC; 3-isopropylmalate/(R)-2-methylmalate dehydratase small subunit: leuD.
(4) D-erythro-3-Methylmalate => 2-Oxobutanoate. 2-Oxobutanoate + CO2 + NADH + H+ <=> D-erythro-3-Methylmalate + NAD+ (R00994, EC 1.1.1.85). Catalysed by 3-isopropylmalate dehydrogenase: leuB.

## Further reactions
  L-Threonine => 2-Oxobutanoate. L-Threonine <=> 2-Oxobutanoate + Ammonia (R00996, EC 4.3.1.19). Catalysed by threonine dehydratase: tdcB (Actkin_00440), psdht (Actkin_05014).
  L-Leucine <=> 4-Methyl-2-oxopentanoate. L-Leucine + 2-Oxoglutarate <=> 4-Methyl-2-oxopentanoate + L-Glutamate (R01090, EC 2.6.1.42). Catalysed by branched-chain amino acid aminotransferase: ilvE.

The pathway described above: Valine, leucine and isoleucine biosynthesis - Actinokineospora sp. UTMC 2448
KEGG pathway actu00290
Class: Metabolism > Amino acid metabolism

## Modules complete in this genome
  Valine/isoleucine biosynthesis, pyruvate => valine / 2-oxobutanoate => isoleucine (M00019)
  Isoleucine biosynthesis, threonine => 2-oxobutanoate => isoleucine (M00570)
  Leucine biosynthesis, 2-oxoisovalerate => 2-oxoisocaproate (M00432)
